DNA damage response > homologous recombination repair (HR) > DNA resection MRE11-RAD50-NBS1 (MRN) complex
Petunia axillaris, MapMan bin assignment (PLAZA 5.0)

Identifier: 14.3.3
Parent bin: DNA damage response > homologous recombination repair (HR)
Child terms with annotated genes: DNA damage response > homologous recombination repair (HR) > DNA resection MRE11-RAD50-NBS1 (MRN) complex > component MRE11 (1); DNA damage response > homologous recombination repair (HR) > DNA resection MRE11-RAD50-NBS1 (MRN) complex > component RAD50 (1); DNA damage response > homologous recombination repair (HR) > DNA resection MRE11-RAD50-NBS1 (MRN) complex > component NBS1 (1)

DNA damage response > homologous recombination repair (HR) > DNA resection MRE11-RAD50-NBS1 (MRN) complex > component MRE11 (1):
Peaxi162Scf00290g00111

DNA damage response > homologous recombination repair (HR) > DNA resection MRE11-RAD50-NBS1 (MRN) complex > component RAD50 (1):
Peaxi162Scf00423g00410

DNA damage response > homologous recombination repair (HR) > DNA resection MRE11-RAD50-NBS1 (MRN) complex > component NBS1 (1):
Peaxi162Scf00344g01815
